# Photosynthesis > photophosphorylation > photosystem II > assembly and maintenance

Organism: Galdieria sulphuraria
Source: MapMan bin assignment (Mercator4 X4, Ensembl Plants 39)

Photosynthesis > photophosphorylation > photosystem II > assembly and maintenance > LPA3 protein (1):
Gasu_46290

Photosynthesis > photophosphorylation > photosystem II > assembly and maintenance > HCF136 protein (1):
Gasu_50420

Photosynthesis > photophosphorylation > photosystem II > assembly and maintenance > HCF244 protein (1):
Gasu_40650

Photosynthesis > photophosphorylation > photosystem II > assembly and maintenance > Psb27 protein (1):
Gasu_35550

Photosynthesis > photophosphorylation > photosystem II > assembly and maintenance > Psb28 protein (1):
Gasu_40170

Photosynthesis > photophosphorylation > photosystem II > assembly and maintenance > Psb29 protein (1):
Gasu_60110

Photosynthesis > photophosphorylation > photosystem II > assembly and maintenance > PAM68 protein (1):
- Gasu_28110 (uncharacterized protein)

Photosynthesis > photophosphorylation > photosystem II > assembly and maintenance > RBD1 protein (1):
Gasu_05710

Photosynthesis > photophosphorylation > photosystem II > assembly and maintenance > TerC protein (1):
Gasu_38630

Photosynthesis > photophosphorylation > photosystem II > assembly and maintenance > CYP38 protein (1):
- Gasu_36910 (peptidylprolyl isomerase)

Photosynthesis > photophosphorylation > photosystem II > assembly and maintenance > LQY1 protein (1):
Gasu_43060

Photosynthesis > photophosphorylation > photosystem II > assembly and maintenance > LTO1 protein (1):
- Gasu_60810 (uncharacterized protein)

Identifier: 1.1.1.3
Parent bin: Photosynthesis > photophosphorylation > photosystem II
Child terms with annotated genes: Photosynthesis > photophosphorylation > photosystem II > assembly and maintenance > LPA3 protein (1); Photosynthesis > photophosphorylation > photosystem II > assembly and maintenance > HCF136 protein (1); Photosynthesis > photophosphorylation > photosystem II > assembly and maintenance > HCF244 protein (1); Photosynthesis > photophosphorylation > photosystem II > assembly and maintenance > Psb27 protein (1); Photosynthesis > photophosphorylation > photosystem II > assembly and maintenance > Psb28 protein (1); Photosynthesis > photophosphorylation > photosystem II > assembly and maintenance > Psb29 protein (1); Photosynthesis > photophosphorylation > photosystem II > assembly and maintenance > PAM68 protein (1); Photosynthesis > photophosphorylation > photosystem II > assembly and maintenance > RBD1 protein (1); Photosynthesis > photophosphorylation > photosystem II > assembly and maintenance > TerC protein (1); Photosynthesis > photophosphorylation > photosystem II > assembly and maintenance > CYP38 protein (1); Photosynthesis > photophosphorylation > photosystem II > assembly and maintenance > LQY1 protein (1); Photosynthesis > photophosphorylation > photosystem II > assembly and maintenance > LTO1 protein (1)
